EMBL GEMs Lactobacillus uvarum DSM 19971: Nucleotides and nucleic acids
Organism: Lactobacillus uvarum DSM 19971
8 reactions and 6 genes.
The model file names no subsystems; reactions are grouped by the subsystem or pathway that their identifiers have in BiGG, VMH, KEGG or MetaCyc, so a group may be only a fragment of its pathway.

- ATP + Deoxycytidine → ADP + DCMP + H+ in the cytosol. Deoxycytidine kinase (EC 2.7.1.145, 2.7.1.213, 2.7.1.74), encoded by WP_057736448.1.
- GTP + NAD+ → GDP + H+ + NADP+ in the cytosol. NAD kinase  GTP (EC 2.7.1.23), encoded by WP_057735777.1.
- DATP + NAD+ → DADP + H+ + NADP+ in the cytosol. NAD kinase  dATP (EC 2.7.1.23), encoded by WP_057735777.1.
- DGTP + NAD+ → DGDP + H+ + NADP+ in the cytosol. NAD kinase  dGTP (EC 2.7.1.23), encoded by WP_057735777.1.
- DCTP + NAD+ → DCDP + H+ + NADP+ in the cytosol. NAD kinase  dCTP (EC 2.7.1.23), encoded by WP_057735777.1.
- DTTP + NAD+ → DTDP + H+ + NADP+ in the cytosol. NAD kinase  dTTP (EC 2.7.1.23), encoded by WP_057735777.1.
- ATP + N2-Formyl-N1-(5-phospho-D-ribosyl)glycinamide + L-Glutamine + H2O → ADP + 2-(Formamido)-N1-(5-phospho-D-ribosyl)acetamidine + L-Glutamate + 2 H+ + Phosphate in the cytosol. Phosphoribosylformylglycinamidine synthase (EC 6.3.5.3), encoded by WP_057735900.1 and WP_057735901.1 and WP_057736057.1.
- ATP + 2-(Formamido)-N1-(5-phospho-D-ribosyl)acetamidine → ADP + 5-amino-1-(5-phospho-D-ribosyl)imidazole + H+ + Phosphate in the cytosol. Phosphoribosylaminoimidazole synthetase (EC 6.3.3.1), encoded by WP_057735903.1.

Genes: WP_057736448.1, WP_057735777.1, WP_057735903.1, WP_057735900.1, WP_057735901.1, WP_057736057.1